Organism: Zunongwangia profunda SM-A87. Proteins placed by automatic annotation (unreviewed entries).

Sub-pathway: GMP from XMP (L-Gln route)
Step 1 of 1: GMP synthase (glutamine-hydrolyzing) (EC 6.3.5.2). Genes: guaA (ZPR_2913, D5BGQ2)
  XMP + L-glutamine + ATP + H2O = GMP + L-glutamate + AMP + diphosphate + 2 H(+) [RHEA:11680]

Pathway: GMP biosynthesis (purine metabolism) in Zunongwangia profunda SM-A87.
